Organism: Frisingicoccus caecimuris. Proteins placed by automatic annotation (unreviewed entries).

Sub-pathway: malonyl-CoA from acetyl-CoA
Step 1 of 1: biotin carboxylase (EC 6.3.4.14). Genes: EV212_1138 (A0A4R2LCD5)
  N(6)-biotinyl-L-lysyl-[protein] + hydrogencarbonate + ATP = N(6)-carboxybiotinyl-L-lysyl-[protein] + ADP + phosphate + H(+) [RHEA:13501]
Step 1 of 1: acetyl-CoA carboxytransferase (EC 2.1.3.15). Genes: accA (EV212_11310, A0A4R2LET5), accD (EV212_1139, A0A4R2LJ61)
  N(6)-carboxybiotinyl-L-lysyl-[protein] + acetyl-CoA = N(6)-biotinyl-L-lysyl-[protein] + malonyl-CoA [RHEA:54728]

Pathway: malonyl-CoA biosynthesis (lipid metabolism) in Frisingicoccus caecimuris.
